Protein lipoylation via endogenous pathway in Thalassiosira oceanica

Class: Protein modification. Proteins placed by automatic annotation (unreviewed entries).

Sub-pathway: protein N(6)-(lipoyl)lysine from octanoyl-[acyl-carrier-protein]
Step 2 of 2: lipoyl synthase (EC 2.8.1.8). Genes: THAOC_17138 (K0SAI1)
  [[Fe-S] cluster scaffold protein carrying a second [4Fe-4S](2+) cluster] + N(6)-octanoyl-L-lysyl-[protein] + 2 oxidized [2Fe-2S]-[ferredoxin] + 2 S-adenosyl-L-methionine + 4 H(+) = [[Fe-S] cluster scaffold protein] + N(6)-[(R)-dihydrolipoyl]-L-lysyl-[protein] + 4 Fe(3+) + 2 hydrogen sulfide + 2 5'-deoxyadenosine + 2 L-methionine + 2 reduced [2Fe-2S]-[ferredoxin] [RHEA:16585]

Not placed at a step:
Other members. Genes: THAOC_12738 (K0SJC4), THAOC_04992 (K0TNC1)
